Alanine, aspartate and glutamate metabolism in Oncorhynchus tshawytscha
Subsystem of 74940 (GEMsforTrophicLevels), a genome-scale metabolic model of Oncorhynchus tshawytscha. It holds 40 reactions and 93 genes.

1. HMR_3822, EC 1.5.1.12
   1-pyrroline-5-carboxylate + 2 H2O + NAD+ → glutamate + H+ + NADH  (mitochondria)
   Genes: aldh4a1 or LOC112254491

2. HMR_3802, EC 1.4.1.3
   AKG + 2 H+ + NADH + NH3 ⇌ glutamate + H2O + NAD+  (mitochondria)
   Genes: ENSOTSG00005005296 or LOC112224307 or ENSOTSG00005034596
   Evidence: PMID 11254391, 3377777

3. HMR_3804, EC 1.4.1.3
   AKG + 2 H+ + NADPH + NH3 ⇌ glutamate + H2O + NADP+  (mitochondria)
   Genes: ENSOTSG00005005296 or LOC112224307 or ENSOTSG00005034596
   Evidence: PMID 11254391, 3377777

4. HMR_3827, EC 2.6.1.1
   AKG + aspartate ⇌ glutamate + OAA  (mitochondria)
   Genes: LOC112249212 or LOC112263739 or got2a or LOC112252371
   Evidence: PMID 3207426, 7499788, 7719646

5. HMR_4109, EC 2.6.1.2
   AKG + alanine ⇌ glutamate + pyruvate  (mitochondria)
   Genes: LOC112232215 or ENSOTSG00005029543 or LOC112249081
   Evidence: PMID 15663181, 2088925, 454616

6. HMR_4693, EC 2.6.1.19
   4-aminobutyrate + AKG ⇌ glutamate + succinate semialdehyde  (mitochondria)
   Genes: LOC112238371

7. HMR_4287, EC 1.2.1.16
   H2O + NADP+ + succinate semialdehyde → 2 H+ + NADPH + succinate  (mitochondria)
   Genes: LOC112232342 or ldha or ENSOTSG00005045730
   Evidence: PMID 4066712, 7814412

8. HMR_4285, EC 1.2.1.24, 1.2.1.16
   H2O + NAD+ + succinate semialdehyde → 2 H+ + NADH + succinate  (mitochondria)
   Genes: LOC112222618 or LOC112244961 or kiaa0319 or LOC112222873
   Evidence: PMID 3190233, 656447, 7616245, 7814412

9. Formation of 4-Hydroxy-Butyrate, EC 2.3.1.9
   H+ + NADH + succinate semialdehyde → NAD+ + 4-Hydroxy-Butyrate  (mitochondria)
   Evidence: PMID 9553943, 3126356

10. HMR_4197, EC 2.6.1.15, 2.6.1.63
   glutamine + pyruvate → 2-oxoglutaramate + alanine  (mitochondria)
   Genes: ENSOTSG00005006351 or LOC112214602 or LOC112251473
   Evidence: PMID 12850267, 1296212, 3003500, 4762917, 4797019, 4822504, 5059882

11. HMR_4115, EC 3.5.1.3
   2-oxoglutaramate + H2O → AKG + H+ + NH3  (mitochondria)
   Genes: nit2
   Evidence: PMID 3003502, 319948, 4436326, 5114531, 894284

12. HMR_3865, EC 2.6.1.1, 2.6.1.7
   3-sulfinoalanine + AKG + H+ → 3-sulfinylpyruvic acid + glutamate  (mitochondria)
   Genes: LOC112249212 or LOC112263739 or got2a or LOC112252371

13. HMR_6780, EC 2.6.1.5, 2.6.1.57, 2.6.1.1
   AKG + tyrosine → 4-hydroxyphenylpyruvate + glutamate  (mitochondria)
   Genes: LOC112218477 or LOC112249212 or LOC112263739 or got2a or LOC112252371 or tat

14. HMR_3870, EC 1.8.1.7
   GSSG + H+ + NADPH → 2 GSH + NADP+  (mitochondria)
   Genes: gsr
   Evidence: PMID 10708558, 10781871, 1154381, 12821209, 237922, 3003504, 31912, 4380255, 6170346, 8981046, 9621574

15. HMR_3873, EC 6.3.4.16
   2 ATP + CO2 + H2O + NH3 → 2 ADP + carbamoyl-phosphate + 2 H+ + Pi  (mitochondria)
   Genes: cps1
   Evidence: PMID 15897806, 175068, 2893372, 3886433, 4347313, 7248316

16. HMR_8654, EC 6.3.4.16
   2 ATP + HCO3- + NH3 → 2 ADP + carbamoyl-phosphate + H+ + Pi  (mitochondria)
   Genes: cps1

17. HMR_3892, EC 3.5.1.2, 3.5.1.38
   glutamine + H2O → glutamate + H+ + NH3  (mitochondria)
   Genes: ENSOTSG00005007019 or ENSOTSG00005012993 or LOC112235392 or LOC112266552 or ENSOTSG00005021630 or ENSOTSG00005042156
   Evidence: PMID 11015561, 11130979, 17267261, 6704422

18. HMR_4118, EC 1.8.1.7
   GSSG + H+ + NADPH → 2 GSH + NADP+  (cytosol)
   Genes: gsr
   Evidence: PMID 10708558, 10781871, 1154381, 12821209, 237922, 3003504, 31912, 4380255, 6170346, 8981046, 9621574

19. HMR_6972, EC 2.3.2.4
   5-oxoproline + GSH ⇌ gamma-glutamylglutathione  (cytosol)
   Genes: LOC112241050 or ggctb or LOC112244893
   Evidence: PMID 2570694, 6150932

20. HMR_6968, EC 2.3.1.1
   CoA + H+ + N-acetyl-L-asparagine ⇌ acetyl-CoA + asparagine  (mitochondria)
   Genes: nags
   Evidence: PMID 12594532, 12459178

21. HMR_8626
   acetyl-CoA + aspartate → CoA + H+ + N-acetyl-L-aspartate  (mitochondria)
   Genes: LOC112259900 or ENSOTSG00005011748

22. HMR_3862, EC 3.4.19.5
   asparagine + H2O → aspartate + H+ + NH3  (mitochondria)
   Genes: si:dkey-9i23.14 or asrgl1 or LOC112253036 or si:dkey-74k8.4

23. HMR_6969, EC 3.5.1.15
   H2O + N-acetyl-L-asparagine ⇌ acetate + asparagine  (cytosol)
   Genes: LOC112261060 or LOC112261397 or ENSOTSG00005002968 or ENSOTSG00005003272 or aspa or ENSOTSG00005043095
   Evidence: PMID 10837925, 8252036

24. HMR_4172, EC 3.5.1.1, 3.5.1.38
   asparagine + H2O → aspartate + H+ + NH3  (cytosol)
   Genes: si:dkey-9i23.14 or asrgl1 or LOC112253036 or si:dkey-74k8.4
   Evidence: PMID 4311065, 4894450

25. HMR_3811, EC 6.3.4.5
   aspartate + ATP + citrulline → AMP + argininosuccinate + H+ + PPi  (cytosol)
   Genes: ENSOTSG00005011537 or ass1
   Evidence: PMID 12055339, 518841, 6194510, 650761, 652976, 7776957

26. HMR_3813, EC 4.3.2.1
   arginine + fumarate ⇌ argininosuccinate  (cytosol)
   Genes: asl or crcp
   Evidence: PMID 11092456, 12055339

27. HMR_3829, EC 2.6.1.1
   AKG + aspartate ⇌ glutamate + OAA  (cytosol)
   Genes: got1l1 or ENSOTSG00005034411 or LOC112256682 or LOC112224613 or LOC112230180
   Evidence: PMID 3207426, 7499788, 7719646

28. HMR_3890, EC 6.3.1.2
   ATP + glutamate + NH3 → ADP + glutamine + Pi  (cytosol)
   Genes: LOC112226869 or ENSOTSG00005024934 or glulb or LOC112265235 or ENSOTSG00005035046 or LOC112249886 or LOC112260541 or LOC112245725
   Evidence: PMID 11080211, 1356223, 14583610, 16213501, 7595668, 8838581, 9053810

29. HMR_9802, EC 3.5.1.2, 3.5.1.38
   glutamine + H2O → glutamate + H+ + NH3  (cytosol)
   Genes: ENSOTSG00005001488 or LOC112221949 or LOC112215804 or LOC112222153 or ENSOTSG00005032595
   Evidence: PMID 11015561, 11130979, 17267261, 6704422

30. HMR_3899, EC 2.6.1.2
   AKG + alanine ⇌ glutamate + pyruvate  (cytosol)
   Genes: ENSOTSG00005008140 or LOC112226764 or ENSOTSG00005027230 or LOC112260666 or ENSOTSG00005043920 or ENSOTSG00005044364
   Evidence: PMID 15663181, 2088925, 454616

31. HMR_4690, EC 4.1.1.15
   glutamate + H+ → 4-aminobutyrate + CO2  (cytosol)
   Genes: gad1a or LOC112237864 or gad2 or ENSOTSG00005025543 or ENSOTSG00005044451 or ENSOTSG00005046840 or LOC112225227 or LOC112226655

32. HMR_6970, EC 2.6.1.2
   (S)-2-aminobutanoate + AKG ⇌ 2-oxobutyrate + glutamate  (cytosol)
   Genes: ENSOTSG00005008140 or LOC112226764 or ENSOTSG00005027230 or LOC112260666 or ENSOTSG00005043920 or ENSOTSG00005044364
   Evidence: PMID 6820415

33. HMR_4196, EC 2.6.1.15, 2.6.1.63
   glutamine + pyruvate → 2-oxoglutaramate + alanine  (cytosol)
   Genes: kyat1
   Evidence: PMID 12850267, 1296212, 3003500, 4762917, 4797019, 4822504, 5059882

34. HMR_4114, EC 3.5.1.3
   2-oxoglutaramate + H2O → AKG + H+ + NH3  (cytosol)
   Genes: nit2
   Evidence: PMID 3003502, 319948, 4436326, 5114531, 894284

35. HMR_7642
   D-alanine ⇌ alanine  (cytosol)
   Genes: ENSOTSG00005004055 or LOC112222395

36. HMR_3903, EC 6.3.5.4
   aspartate + ATP + glutamine + H2O → AMP + asparagine + glutamate + H+ + PPi  (cytosol)
   Genes: LOC112264592 or asns
   Evidence: PMID 4216348

37. HMR_3831, EC 4.3.1.1
   aspartate → fumarate + H+ + NH3  (cytosol)
   Genes: fh

38. HMR_6971, EC 2.3.2.4
   (S)-2-aminobutanoate + 5-oxoproline ⇌ gamma-L-glutamyl-L-alpha-aminobutyrate  (cytosol)
   Genes: LOC112241050 or ggctb or LOC112244893
   Evidence: PMID 2570694, 6150932

39. HMR_7641, EC 1.4.3.1
   D-aspartate + H2O + O2 → H+ + H2O2 + NH3 + OAA  (peroxisome)
   Genes: ddo

40. HMR_8628, EC 3.5.1.15
   H2O + N-acetyl-L-aspartate → acetate + aspartate  (cytosol)
   Genes: LOC112261060 or LOC112261397 or ENSOTSG00005002968 or ENSOTSG00005003272 or aspa or ENSOTSG00005043095

Genes: ENSOTSG00005005296, LOC112224307, ENSOTSG00005034596, ENSOTSG00005011537, ass1, asl, crcp, aldh4a1, LOC112254491, LOC112249212, LOC112263739, got2a, LOC112252371, got1l1, ENSOTSG00005034411, LOC112256682, LOC112224613, LOC112230180, fh, si:dkey-9i23.14, asrgl1, LOC112253036, si:dkey-74k8.4, gsr, cps1, LOC112226869, ENSOTSG00005024934, glulb, LOC112265235, ENSOTSG00005035046, LOC112249886, LOC112260541, LOC112245725, ENSOTSG00005007019, ENSOTSG00005012993, LOC112235392, LOC112266552, ENSOTSG00005021630, ENSOTSG00005042156, ENSOTSG00005001488, LOC112221949, LOC112215804, LOC112222153, ENSOTSG00005032595, ENSOTSG00005008140, LOC112226764, ENSOTSG00005027230, LOC112260666, ENSOTSG00005043920, ENSOTSG00005044364, LOC112264592, asns, LOC112232215, ENSOTSG00005029543, LOC112249081, nit2, kyat1, ENSOTSG00005006351, LOC112214602, LOC112251473, LOC112232342, ldha, ENSOTSG00005045730, gad1a, LOC112237864, gad2, ENSOTSG00005025543, ENSOTSG00005044451, ENSOTSG00005046840, LOC112225227, LOC112226655, LOC112238371, LOC112218477, tat, nags, LOC112261060, LOC112261397, ENSOTSG00005002968, ENSOTSG00005003272, aspa, ENSOTSG00005043095, LOC112241050, ggctb, LOC112244893, ddo, ENSOTSG00005004055, LOC112222395, LOC112259900, ENSOTSG00005011748, LOC112222618, LOC112244961, kiaa0319, LOC112222873